7-cyano-7-deazaguanine biosynthesis in Immundisolibacter cernigliae

Class: Purine metabolism. Proteins placed by automatic annotation (unreviewed entries).

Member: 7-carboxy-7-deazaguanine synthase (EC 4.3.99.3). Genes: queE (PG2T_11475, A0A1B1YVA1)
  6-carboxy-5,6,7,8-tetrahydropterin + H(+) = 7-carboxy-7-carbaguanine + NH4(+) [RHEA:27974]
Member: 7-cyano-7-deazaguanine synthase (EC 6.3.4.20). Genes: queC (PG2T_11480, A0A1B1YVD2)
  7-carboxy-7-carbaguanine + NH4(+) + 2 ATP = 7-cyano-7-carbaguanine + 2 AMP + 2 diphosphate + 2 H(+) [RHEA:27982]
